# Lysine biosynthesis - Flavobacterium soyae
KEGG pathway fsf00300
Organism: Flavobacterium soyae (Prokaryotes > Bacteria > Bacteroidota > Flavobacterium)
Derived from the reference map by orthology, which does not show that the pathway is active here.
Only part of this genome's gene assignments is listed here.
Class: Metabolism > Amino acid metabolism

Lysine biosynthesis, DAP aminotransferase pathway, aspartate => lysine (module M00527, complete in this genome)
1) L-Aspartate => 4-Phospho-L-aspartate. Reaction R00480.
2) 4-Phospho-L-aspartate => L-Aspartate 4-semialdehyde. Reaction R02291.
3) L-Aspartate 4-semialdehyde => (2S,4S)-4-Hydroxy-2,3,4,5-tetrahydrodipicolinate. L-Aspartate 4-semialdehyde + Pyruvate <=> (2S,4S)-4-Hydroxy-2,3,4,5-tetrahydrodipicolinate + H2O (R10147, EC 4.3.3.7). Catalysed by 4-hydroxy-tetrahydrodipicolinate synthase: dapA (AABD74_13685).
4) (2S,4S)-4-Hydroxy-2,3,4,5-tetrahydrodipicolinate => 2,3,4,5-Tetrahydrodipicolinate. Reaction R04198 or R04199.
5) 2,3,4,5-Tetrahydrodipicolinate <=> LL-2,6-Diaminoheptanedioate. LL-2,6-Diaminoheptanedioate + 2-Oxoglutarate <=> 2,3,4,5-Tetrahydrodipicolinate + L-Glutamate + H2O (R07613, EC 2.6.1.83). Catalysed by LL-diaminopimelate aminotransferase: AABD74_02605.
6) LL-2,6-Diaminoheptanedioate <=> meso-2,6-Diaminoheptanedioate (R02735, EC 5.1.1.7). Catalysed by diaminopimelate epimerase: dapF (AABD74_00080).
7) meso-2,6-Diaminoheptanedioate => L-Lysine. meso-2,6-Diaminoheptanedioate <=> L-Lysine + CO2 (R00451, EC 4.1.1.20). Catalysed by diaminopimelate decarboxylase: lysA (AABD74_11155).

Further reactions
  N-Succinyl-2-L-amino-6-oxoheptanedioate <=> N-Succinyl-LL-2,6-diaminoheptanedioate. N-Succinyl-LL-2,6-diaminoheptanedioate + 2-Oxoglutarate <=> N-Succinyl-2-L-amino-6-oxoheptanedioate + L-Glutamate (R04475, EC 2.6.1.17). Catalysed by acetylornithine/N-succinyldiaminopimelate aminotransferase: AABD74_13170, AABD74_13865.
  UDP-N-acetylmuramoyl-L-alanyl-gamma-D-glutamyl-meso-2,6-diaminopimelate => UDP-N-acetylmuramoyl-L-alanyl-D-glutamyl-6-carboxy-L-lysyl-D-alanyl-D-alanine. ATP + UDP-N-acetylmuramoyl-L-alanyl-gamma-D-glutamyl-meso-2,6-diaminopimelate + D-Alanyl-D-alanine <=> ADP + Orthophosphate + UDP-N-acetylmuramoyl-L-alanyl-D-glutamyl-6-carboxy-L-lysyl-D-alanyl-D-alanine (R04617, EC 6.3.2.10). Catalysed by UDP-N-acetylmuramoyl-tripeptide--D-alanyl-D-alanine ligase: murF (AABD74_07580).

Modules complete in this genome
  Lysine biosynthesis, DAP aminotransferase pathway, aspartate => lysine (M00527)
